# Blautia luti JCM 17040

Carbohydrate-active enzymes of this genome, by CAZy family (locus or protein name [GenBank protein]).
Taxonomy ID: 89014
Lineage: cellular organisms; Bacteria; Bacillati; Bacillota; Clostridia; Lachnospirales; Lachnospiraceae; Blautia
Glycoside Hydrolases (GH) in 59 proteins; GlycosylTransferases (GT) in 33 proteins; Carbohydrate Esterases (CE) in 8 proteins; Carbohydrate-Binding Modules (CBM) in 8 proteins

GH1 (2): Blut17040_02210 (fragment) [BEI59192.1]; Blut17040_02220 (fragment) [BEI59193.1]
GH2 (4): Blut17040_07060 [BEI59677.1]; Blut17040_17910 [BEI60762.1]; Blut17040_09480 [BEI59919.1]; Blut17040_22490 [BEI61220.1]
GH3 (3): Blut17040_29700 [BEI61941.1]; Blut17040_28520 [BEI61823.1]; Blut17040_07640 [BEI59735.1]
GH5 (1): Blut17040_11740 [BEI60145.1]
GH13 (6): Blut17040_06920 [BEI59663.1]; Blut17040_07150 [BEI59686.1]; Blut17040_17900 [BEI60761.1]; Blut17040_32850 [BEI62256.1]; Blut17040_32840 [BEI62255.1]; Blut17040_28550 (MalL) [BEI61826.1]
GH18 (1): Blut17040_06430 [BEI59614.1]
GH20 (2): Blut17040_01920 [BEI59163.1]; Blut17040_17190 (fragment) [BEI60690.1]
GH23 (1): Blut17040_17600 [BEI60731.1]
GH25 (2): Blut17040_04170 [BEI59388.1]; Blut17040_20640 (fragment) [BEI61035.1]
GH29 (1): Blut17040_28610 [BEI61832.1]
GH31 (3): Blut17040_08430 [BEI59814.1]; Blut17040_02570 (YicI) [BEI59228.1]; Blut17040_31800 [BEI62151.1]
GH32 (3): Blut17040_30800 [BEI62051.1]; Blut17040_32860 [BEI62257.1]; Blut17040_00320 (SacA) [BEI59003.1]
GH36 (3): Blut17040_02130 [BEI59184.1]; Blut17040_02530 [BEI59224.1]; Blut17040_27290 [BEI61700.1]
GH38 (1): Blut17040_09540 [BEI59925.1]
GH39 (1): Blut17040_01620 [BEI59133.1]
GH42 (2): Blut17040_00440 [BEI59015.1]; Blut17040_30750 (fragment) [BEI62046.1]
GH43+CBM91 (2): Blut17040_06910 [BEI59662.1]; Blut17040_07660 [BEI59737.1]
GH51 (1): Blut17040_27330 (AbfA) [BEI61704.1]
GH73 (1): Blut17040_14680 [BEI60439.1]
GH77 (2): Blut17040_28850 (Malq_2) [BEI61856.1]; Blut17040_08310 (Malq_1) [BEI59802.1]
GH94 (3): Blut17040_24500 [BEI61421.1]; Blut17040_10190 [BEI59990.1]; Blut17040_24490 [BEI61420.1]
GH113 (1): Blut17040_01060 [BEI59077.1]
GH125 (1): Blut17040_09530 [BEI59924.1]
GH127 (1): Blut17040_02580 [BEI59229.1]
GH130 (2): Blut17040_02180 [BEI59189.1]; Blut17040_02250 [BEI59196.1]
GH165 (1): Blut17040_00730 (fragment) [BEI59044.1]
GH172 (1): Blut17040_05320 [BEI59503.1]
GH190 (1): Blut17040_09140 (SleC) [BEI59885.1]
GHnc (2): Blut17040_31100 [BEI62081.1]; Blut17040_19120 [BEI60883.1]
GT2 (11): Blut17040_04340 [BEI59405.1]; Blut17040_04370 (RfbN) [BEI59408.1]; Blut17040_04230 [BEI59394.1]; Blut17040_13760 [BEI60347.1]; Blut17040_12380 [BEI60209.1]; Blut17040_02500 [BEI59221.1]; Blut17040_23150 [BEI61286.1]; Blut17040_19810 [BEI60952.1]; Blut17040_32530 [BEI62224.1]; Blut17040_31910 [BEI62162.1]; Blut17040_31940 [BEI62165.1]
GT2+GT2 (3): Blut17040_04290 [BEI59400.1]; Blut17040_04330 [BEI59404.1]; Blut17040_04300 [BEI59401.1]
GT4 (9): Blut17040_13730 [BEI60344.1]; Blut17040_20820 [BEI61053.1]; Blut17040_12280 [BEI60199.1]; Blut17040_13800 [BEI60351.1]; Blut17040_12320 [BEI60203.1]; Blut17040_12270 [BEI60198.1]; Blut17040_20770 [BEI61048.1]; Blut17040_31950 [BEI62166.1]; Blut17040_31980 (PelF) [BEI62169.1]
GT5 (2): Blut17040_23560 (Glga_2) [BEI61327.1]; Blut17040_10560 (Glga_1) [BEI60027.1]
GT11 (2): Blut17040_13770 [BEI60348.1]; Blut17040_13790 [BEI60350.1]
GT28 (1): Blut17040_02740 [BEI59245.1]
GT35 (2): Blut17040_02040 (GlgP) [BEI59175.1]; Blut17040_01300 [BEI59101.1]
GT51 (1): Blut17040_05870 [BEI59558.1]
GT119 (1): Blut17040_15710 (RodA) [BEI60542.1]
GTnc (1): Blut17040_12330 [BEI60204.1]
CE2 (1): Blut17040_02190 [BEI59190.1]
CE4 (4): Blut17040_19970 [BEI60968.1]; Blut17040_08960 (PdaA) [BEI59867.1]; Blut17040_01460 [BEI59117.1]; Blut17040_27460 [BEI61717.1]
CE9 (2): Blut17040_00600 (Naga_1) [BEI59031.1]; Blut17040_01910 (Naga_2) [BEI59162.1]
CE17 (1): Blut17040_02200 [BEI59191.1]
CBM34+GH13 (1): Blut17040_06620 (MalZ) [BEI59633.1]
CBM48+GH13 (3): Blut17040_09570 (GlgX) [BEI59928.1]; Blut17040_20480 (Glgb_2) [BEI61019.1]; Blut17040_01480 (Glgb_1) [BEI59119.1]
CBM50 (2): Blut17040_01350 [BEI59106.1]; Blut17040_14660 [BEI60437.1]